Organism: Enteroscipio rubneri. Proteins placed by automatic annotation (unreviewed entries).

Member: UDP-glucose--hexose-1-phosphate uridylyltransferase (EC 2.7.7.12). Genes: galT (C2L71_08710, A0A2K2UAQ2)
  alpha-D-galactose 1-phosphate + UDP-alpha-D-glucose = alpha-D-glucose 1-phosphate + UDP-alpha-D-galactose [RHEA:13989]
Member: UDP-glucose 4-epimerase (EC 5.1.3.2). Genes: galE (C2L71_10925, A0A2K2U994)
  UDP-alpha-D-glucose = UDP-alpha-D-galactose [RHEA:22168]

Pathway: galactose metabolism (carbohydrate metabolism) in Enteroscipio rubneri.
